Organism: Juglans regia. Proteins placed by automatic annotation (unreviewed entries).

Sub-pathway: N-acetyl-alpha-D-glucosamine 1-phosphate from alpha-D-glucosamine 6-phosphate (route I)
Step 1 of 2: glucosamine-phosphate N-acetyltransferase (EC 2.3.1.4). Genes: LOC108979803 (A0A2I4DG37), LOC108985702 (A0A2I4E2N0)
  D-glucosamine 6-phosphate + acetyl-CoA = N-acetyl-D-glucosamine 6-phosphate + CoA + H(+) [RHEA:10292]
Step 2 of 2: phosphoacetylglucosamine mutase (EC 5.4.2.3). Genes: LOC109012200 (A0A2I4GZF1), LOC109004232 (A0A6P9EMR0)
  N-acetyl-alpha-D-glucosamine 1-phosphate = N-acetyl-D-glucosamine 6-phosphate [RHEA:23804]

Not placed at a step:
Other members. Genes: LOC108987727 (A0A2I4EA26)

Pathway: UDP-N-acetyl-alpha-D-glucosamine biosynthesis (nucleotide-sugar biosynthesis) in Juglans regia.
